Organism: Polaribacter reichenbachii. Proteins placed by automatic annotation (unreviewed entries).

Sub-pathway: L-threonine from L-aspartate
Step 1 of 5: aspartate kinase (EC 2.7.2.4). Genes: LPB301_02585 (A0A1B8U5V5)
  L-aspartate + ATP = 4-phospho-L-aspartate + ADP [RHEA:23776]
Step 1 of 5: aspartate kinase (EC 2.7.2.4); homoserine dehydrogenase (EC 1.1.1.3). Genes: LPB301_02375 (A0A1B8U6L2), LPB301_00760 (A0A1B8U7Q2)
  L-aspartate + ATP = 4-phospho-L-aspartate + ADP [RHEA:23776]
  L-homoserine + NAD(+) = L-aspartate 4-semialdehyde + NADH + H(+) [RHEA:15757]
  L-homoserine + NADP(+) = L-aspartate 4-semialdehyde + NADPH + H(+) [RHEA:15761]
Step 2 of 5: aspartate-semialdehyde dehydrogenase (EC 1.2.1.11). Genes: asd (LPB301_12380, A0A1B8TVL0)
  L-aspartate 4-semialdehyde + phosphate + NADP(+) = 4-phospho-L-aspartate + NADPH + H(+) [RHEA:24284]
Step 4 of 5: homoserine kinase (EC 2.7.1.39). Genes: thrB (LPB301_02380, A0A1B8U6L0)
  L-homoserine + ATP = O-phospho-L-homoserine + ADP + H(+) [RHEA:13985]
Step 5 of 5: threonine synthase (EC 4.2.3.1). Genes: LPB301_02385 (A0A1B8U6J6)
  O-phospho-L-homoserine + H2O = L-threonine + phosphate [RHEA:10840]

Pathway: L-threonine biosynthesis (amino-acid biosynthesis) in Polaribacter reichenbachii.
